# Biosynthesis of unsaturated fatty acids - Nocardioides panacis
KEGG pathway nps01040
Organism: Nocardioides panacis (Prokaryotes > Bacteria > Actinomycetota > Nocardioides)
Derived from the reference map by orthology, which does not show that the pathway is active here.
Class: Metabolism > Lipid metabolism

## Reactions
* (6Z,9Z,12Z,15Z,18Z,21Z)-Tetracosahexaenoyl-CoA => (2E,6Z,9Z,12Z,15Z,18Z,21Z)-Tetracosaheptaenoyl-CoA. (6Z,9Z,12Z,15Z,18Z,21Z)-Tetracosahexaenoyl-CoA + Oxygen <=> (2E,6Z,9Z,12Z,15Z,18Z,21Z)-Tetracosaheptaenoyl-CoA + Hydrogen peroxide (R07934, EC 1.3.3.6). Catalysed by acyl-CoA oxidase: KRR39_17550.
* (6Z,9Z,12Z,15Z,18Z)-Tetracosapentaenoyl-CoA => (2E,6Z,9Z,12Z,15Z,18Z)-Tetracosahexaenoyl-CoA. (6Z,9Z,12Z,15Z,18Z)-Tetracosapentaenoyl-CoA + Oxygen <=> (2E,6Z,9Z,12Z,15Z,18Z)-Tetracosahexaenoyl-CoA + Hydrogen peroxide (R07950, EC 1.3.3.6). Catalysed by acyl-CoA oxidase: KRR39_17550.
* Palmitoyl-CoA => Hexadecanoic acid. Palmitoyl-CoA + H2O <=> CoA + Hexadecanoic acid (R01274, EC 3.1.2.20). Catalysed by acyl-CoA thioesterase II: KRR39_07050.
* Links Stearoyl-CoA and Oleoyl-CoA. Stearoyl-CoA + NADPH + H+ + Oxygen <=> Oleoyl-CoA + NADP+ + 2 H2O (R12048, EC 1.14.19.-). Catalysed by NADPH-dependent stearoyl-CoA 9-desaturase: KRR39_17620, KRR39_22110; stearoyl-CoA 9-desaturase NADPH oxidoreductase: KRR39_17615, KRR39_22115.
